Clusters of the STRING functional association network
Organism: Streptomyces hygroscopicus subsp. hygroscopicus
Each line gives the genes, then the name.

GCA_001553435_00087, GCA_001553435_00328, GCA_001553435_00330, GCA_001553435_00863, GCA_001553435_01297, SHXM_03476, SHXM_04645, SHXM_08384, GCA_001553435_04925, SHXM_04053, SHXM_04052, SHXM_04030, SHXM_05092, SHXM_03652, GCA_001553435_05776, SHXM_02850, GCA_001553435_06651, GCA_001553435_06851, GCA_001553435_06926, SHXM_03902, GCA_001553435_07501, SHXM_08587, SHXM_08592, SHXM_08593 -> Mixed, incl. Reductase C-terminal, and Rieske [2Fe-2S] iron-sulphur domain
GCA_001553435_00087, GCA_001553435_00328, GCA_001553435_00330, GCA_001553435_00863, GCA_001553435_01297, SHXM_03476, SHXM_08384, GCA_001553435_04925, SHXM_04030, SHXM_05092, SHXM_03652, GCA_001553435_06926, SHXM_03902, SHXM_08587, SHXM_08592, SHXM_08593 -> Mixed, incl. Reductase C-terminal, and Rieske [2Fe-2S] iron-sulphur domain
SHXM_03476, SHXM_04030, SHXM_03652, SHXM_03902, SHXM_08592, SHXM_08593 -> Reductase, C-terminal, and Rieske-like [2Fe-2S] domain
GCA_001553435_00087, GCA_001553435_00330, GCA_001553435_00863, SHXM_08384, GCA_001553435_04925, GCA_001553435_06926 -> Flavodoxin, and 2Fe-2S iron-sulfur cluster binding domain
SHXM_05455, SHXM_05454, GCA_001553435_05750, SHXM_00566, SHXM_00565, GCA_001553435_06227 -> Globin, and Transcription regulator Rrf2
SHXM_00625, SHXM_00624, SHXM_00623, SHXM_00622, SHXM_00621 -> Glycosyltransferase family 87, and Lysylphosphatidylglycerol synthase TM region
GCA_001553435_00824, SHXM_06746, GCA_001553435_01548, SHXM_09271, GCA_001553435_02963, SHXM_01168, SHXM_03539, SHXM_07352, SHXM_04976, GCA_001553435_04315, SHXM_05213, SHXM_03660, fdhD, SHXM_09083, SHXM_03225, GCA_001553435_06890, GCA_001553435_07398, GCA_001553435_07399, GCA_001553435_07400, GCA_001553435_07494, GCA_001553435_07495, GCA_001553435_07496, GCA_001553435_07497, GCA_001553435_07498, GCA_001553435_07500, GCA_001553435_07710, GCA_001553435_07711, SHXM_00916 -> Mixed, incl. Molybdopterin cofactor binding, and Sulfur metabolism
GCA_001553435_02963, SHXM_01168, SHXM_03539, fdhD, SHXM_09083, SHXM_03225, GCA_001553435_07398, GCA_001553435_07399, GCA_001553435_07400, GCA_001553435_07494, GCA_001553435_07495, GCA_001553435_07496, GCA_001553435_07497, GCA_001553435_07498, GCA_001553435_07500, GCA_001553435_07710, GCA_001553435_07711 -> Mixed, incl. Molybdopterin oxidoreductase, and 4Fe-4S dicluster domain
SHXM_01168, SHXM_09083, GCA_001553435_07398, GCA_001553435_07399, GCA_001553435_07400, GCA_001553435_07494, GCA_001553435_07495, GCA_001553435_07496, GCA_001553435_07497, GCA_001553435_07498, GCA_001553435_07500 -> Mixed, incl. 4Fe-4S dicluster domain, and Polysulphide reductase, NrfD
GCA_001553435_07398, GCA_001553435_07399, GCA_001553435_07400, GCA_001553435_07498, GCA_001553435_07500 -> Mixed, incl. 4Fe-4S dicluster domain, and Polysulphide reductase, NrfD
GCA_001553435_00824, SHXM_06746, GCA_001553435_01548, SHXM_09271, SHXM_07352, SHXM_04976, GCA_001553435_04315, SHXM_05213, SHXM_03660, GCA_001553435_06890, SHXM_00916 -> Mixed, incl. Oxidoreductase molybdopterin binding domain, and IPT domain
SHXM_06746, GCA_001553435_01548, SHXM_07352, SHXM_04976, GCA_001553435_04315, SHXM_03660 -> Mixed, incl. Oxidoreductase molybdopterin binding domain, and IPT domain
SHXM_08642, SHXM_01203, SHXM_01202, SHXM_01201, SHXM_01200 -> Rieske iron-sulphur protein, and Short-chain dehydrogenase/reductase, conserved site
SHXM_06682, GCA_001553435_00752, SHXM_06684, SHXM_05545, SHXM_05543, SHXM_01581, GCA_001553435_04840, GCA_001553435_04841, SHXM_05539, GCA_001553435_04844, GCA_001553435_04845, GCA_001553435_04846, GCA_001553435_04847, SHXM_08966, SHXM_08967, SHXM_08968 -> Mixed, incl. Phenylacetate catabolic process, and 2Fe-2S iron-sulfur cluster binding domain
SHXM_05545, SHXM_05543, SHXM_01581, GCA_001553435_04840, GCA_001553435_04841, SHXM_05539, GCA_001553435_04844, GCA_001553435_04845, GCA_001553435_04846, GCA_001553435_04847 -> Mixed, incl. Phenylacetate catabolic process, and Oxidoreductase FAD-binding domain
SHXM_05539, GCA_001553435_04844, GCA_001553435_04845, GCA_001553435_04846, GCA_001553435_04847 -> Phenylacetic acid catabolic protein, and Oxidoreductase FAD-binding domain
SHXM_08522, SHXM_08523, SHXM_08524, SHXM_08525, SHXM_08526, SHXM_08527, SHXM_08528, SHXM_08529, SHXM_08530, SHXM_08531 -> Mixed, incl. ATPase complex, and [NiFe]-hydrogenase, large subunit
SHXM_08522, SHXM_08524, SHXM_08525, SHXM_08526, SHXM_08527 -> Mixed, incl. [NiFe]-hydrogenase, large subunit, and NADH ubiquinone oxidoreductase, 20 Kd subunit
SHXM_01480, SHXM_01555, SHXM_01558, SHXM_01564, SHXM_01565, SHXM_01567, GCA_001553435_00339, GCA_001553435_00341, SHXM_07843, GCA_001553435_00651, SHXM_06183, GCA_001553435_01265, GCA_001553435_01266, GCA_001553435_01881, GCA_001553435_01882, GCA_001553435_01883, GCA_001553435_01884, GCA_001553435_01885, GCA_001553435_01886, GCA_001553435_01887, GCA_001553435_01888, GCA_001553435_01889, GCA_001553435_01890, GCA_001553435_01891, GCA_001553435_01892, GCA_001553435_01893, SHXM_01008, SHXM_03858, SHXM_06058, SHXM_05990, SHXM_05084, SHXM_05083, SHXM_05081, SHXM_04595, GCA_001553435_04451, GCA_001553435_04706, SHXM_00603, SHXM_05333, SHXM_03171, GCA_001553435_06479, SHXM_08861, SHXM_04318, GCA_001553435_06975, SHXM_04313, GCA_001553435_06977, SHXM_00431, GCA_001553435_07490, SHXM_00433, SHXM_00434, GCA_001553435_07493, SHXM_08283, SHXM_08284, GCA_001553435_07865, SHXM_08590, SHXM_09616 -> Mixed, incl. Alcohol dehydrogenase GroES-like domain, and Creatinine amidohydrolase
SHXM_01480, SHXM_01555, SHXM_01558, SHXM_01564, SHXM_01565, SHXM_01567, GCA_001553435_00339, GCA_001553435_00341, SHXM_07843, SHXM_06183, GCA_001553435_01265, GCA_001553435_01266, GCA_001553435_01887, SHXM_01008, SHXM_03858, SHXM_05990, SHXM_05084, SHXM_05083, SHXM_05081, SHXM_04595, GCA_001553435_04706, SHXM_00603, GCA_001553435_06479, SHXM_08861, SHXM_04318, SHXM_00431, GCA_001553435_07490, SHXM_00433, SHXM_00434, GCA_001553435_07493, SHXM_08283, SHXM_08284, GCA_001553435_07865, SHXM_08590 -> Alcohol dehydrogenase GroES-like domain, and Iron-containing alcohol dehydrogenase
SHXM_01480, SHXM_01555, SHXM_01558, GCA_001553435_00339, GCA_001553435_00341, SHXM_07843, SHXM_06183, GCA_001553435_01265, GCA_001553435_01266, GCA_001553435_01887, SHXM_01008, SHXM_03858, SHXM_05990, SHXM_05084, SHXM_05083, SHXM_05081, SHXM_04595, GCA_001553435_04706, SHXM_00603, GCA_001553435_06479, SHXM_08861, SHXM_04318, SHXM_00431, GCA_001553435_07490, SHXM_00433, SHXM_00434, GCA_001553435_07493, GCA_001553435_07865, SHXM_08590 -> Alcohol dehydrogenase GroES-like domain, and Iron-containing alcohol dehydrogenase
SHXM_01480, GCA_001553435_00339, GCA_001553435_00341, SHXM_07843, SHXM_06183, GCA_001553435_01887, SHXM_01008, SHXM_03858, SHXM_05990, SHXM_05084, SHXM_05083, SHXM_05081, SHXM_04595, GCA_001553435_04706, SHXM_00603, GCA_001553435_06479, SHXM_08861, SHXM_04318, GCA_001553435_07865, SHXM_08590 -> Alcohol dehydrogenase, zinc-type, conserved site, and Iron-containing alcohol dehydrogenase
SHXM_01480, GCA_001553435_00339, GCA_001553435_00341, SHXM_07843, SHXM_06183, GCA_001553435_01887, SHXM_03858, SHXM_05081, SHXM_04595, GCA_001553435_04706, GCA_001553435_06479, SHXM_04318, SHXM_08590 -> Alcohol dehydrogenase, zinc-type, conserved site, and Iron-containing alcohol dehydrogenase
SHXM_03858, SHXM_05081, SHXM_04595, GCA_001553435_04706, GCA_001553435_06479 -> Cinnamyl alcohol dehydrogenase-like, and Iron-containing alcohol dehydrogenase
SHXM_01480, GCA_001553435_00339, GCA_001553435_00341, SHXM_07843, SHXM_08590 -> Mixed, incl. S-(hydroxymethyl)mycothiol dehydrogenase, and Alcohol dehydrogenase GroES-associated
SHXM_00431, GCA_001553435_07490, SHXM_00433, SHXM_00434, GCA_001553435_07493 -> Mixed, incl. S-adenosyl-L-methionine-dependent methyltransferase, putative, and Toluene degradation
GCA_001553435_00651, GCA_001553435_01881, GCA_001553435_01882, GCA_001553435_01883, GCA_001553435_01884, GCA_001553435_01885, GCA_001553435_01886, GCA_001553435_01888, GCA_001553435_01889, GCA_001553435_01890, GCA_001553435_01891, GCA_001553435_01892, GCA_001553435_01893, SHXM_06058, GCA_001553435_04451, SHXM_03171, SHXM_09616 -> Mixed, incl. Creatinine amidohydrolase, and Conserved region in glutamate synthase
GCA_001553435_00651, GCA_001553435_01881, GCA_001553435_01882, GCA_001553435_01883, GCA_001553435_01884, GCA_001553435_01885, GCA_001553435_01886, SHXM_06058, GCA_001553435_04451, SHXM_03171, SHXM_09616 -> Mixed, incl. Creatinine amidohydrolase, and Conserved region in glutamate synthase
GCA_001553435_01881, GCA_001553435_01882, GCA_001553435_01883, GCA_001553435_01884, GCA_001553435_01885 -> Mixed, incl. Conserved region in glutamate synthase, and Iron-sulfur cluster-binding domain
GCA_001553435_00651, SHXM_06058, GCA_001553435_04451, SHXM_03171, SHXM_09616 -> Creatinine amidohydrolase, and Amidohydrolase family
GCA_001553435_01888, GCA_001553435_01889, GCA_001553435_01890, GCA_001553435_01891, GCA_001553435_01892, GCA_001553435_01893 -> Mixed, incl. Iron-containing alcohol dehydrogenase, and Methyltransferase domain
SHXM_02144, SHXM_02145, SHXM_06263, GCA_001553435_01286, GCA_001553435_01287, SHXM_06330, SHXM_06331, SHXM_03385, SHXM_03386, GCA_001553435_03609, SHXM_04889, SHXM_05801 -> Mixed, incl. Protein of unknown function DUF485, and Sodium/solute symporter
SHXM_02144, SHXM_02145, SHXM_03385, SHXM_03386, SHXM_04889 -> Protein of unknown function DUF485, and Sodium/solute symporter
GCA_001553435_00630, GCA_001553435_00631, GCA_001553435_00632, GCA_001553435_00633, GCA_001553435_00634, GCA_001553435_00635, GCA_001553435_00636, GCA_001553435_00637, GCA_001553435_00639, GCA_001553435_04257, GCA_001553435_04401, SHXM_02025 -> Mostly uncharacterized, incl. Ubiquinone binding, and ubiE/COQ5 methyltransferase family
GCA_001553435_00630, GCA_001553435_00631, GCA_001553435_00632, GCA_001553435_00639, GCA_001553435_04401, SHXM_02025 -> Mixed, incl. Ubiquinone binding, and ubiE/COQ5 methyltransferase family
GCA_001553435_00633, GCA_001553435_00634, GCA_001553435_00635, GCA_001553435_00636, GCA_001553435_00637 -> Mixed, incl. ABC-2 family transporter protein, and ATPases associated with a variety of cellular activities
GCA_001553435_02446, GCA_001553435_02517, SHXM_02580, GCA_001553435_04903, GCA_001553435_06095, GCA_001553435_06096, SHXM_08955, GCA_001553435_06506, GCA_001553435_06507, GCA_001553435_06508, GCA_001553435_06509, GCA_001553435_06510, GCA_001553435_06594, GCA_001553435_06736, GCA_001553435_06737, GCA_001553435_07210, GCA_001553435_07246 -> Mixed, incl. Alpha/beta hydrolase family, and Serine hydrolase
GCA_001553435_02446, GCA_001553435_02517, SHXM_02580, GCA_001553435_04903, GCA_001553435_06095, GCA_001553435_06096, SHXM_08955, GCA_001553435_06594, GCA_001553435_06736, GCA_001553435_06737, GCA_001553435_07210, GCA_001553435_07246 -> Mixed, incl. Alpha/beta hydrolase family, and Serine hydrolase
GCA_001553435_02446, GCA_001553435_02517, GCA_001553435_06594, GCA_001553435_07210, GCA_001553435_07246 -> Mixed, incl. Serine hydrolase, and mRNA catabolic process
GCA_001553435_06506, GCA_001553435_06507, GCA_001553435_06508, GCA_001553435_06509, GCA_001553435_06510 -> Mixed, incl. AAA domain, and Endoribonuclease L-PSP
